One subsystem of 2508867.3 (emmamglass/ProbioticsAndWomensHealth), a genome-scale metabolic model of Prevotella brunnea: 4 reactions and 8 genes.
The model file names no subsystems; reactions are grouped by the subsystem or pathway that their identifiers have in BiGG, VMH, KEGG or MetaCyc, so a group may be only a fragment of its pathway.
Gene identifiers with a prefix, such as csto:CGC58_04905, appear to be sequence matches in KEGG and can belong to other species.

1. ATP:carbamate phosphotransferase, EC 2.7.2.2
   Carbamate + ATP ⇌ ADP + Carbamoylphosphate  (cytosol)
   Genes: csto:CGC58_04905 or pfus:ADJ77_02255 or pit:PIN17_A1328 or haxi:HAALTHF_04080n

2. reduced ferredoxin:dinitrogen oxidoreductase (ATP-hydrolysing), EC 1.18.6.1
   N2 + 16 H2O + 16 ATP + 8 Reducedferredoxin ⇌ 16 ADP + 16 Phosphate + 2 NH3 + 6 H+ + 8 Oxidizedferredoxin + H2  (cytosol)
   Genes: fva:FV113G1_32030 or cki:Calkr_1798

3. Hydroxylamine Reductase (Nadh), EC 1.7.1.10, 1.7.99.1
   Hydroxylamine + NADH + 2 H+ → H2O + NAD + NH3  (cytosol)
   Genes: mew:MSWAN_2151

4. ammonia:ferricytochrome-c oxidoreductase, EC 1.7.2.2
   2 H2O + NH3 + 6 Cytochrome c3+ ⇌ Nitrite + 7 H+ + 6 Cytochrome c2+  (cytosol)
   Genes: patr:EV46_09010

Subsystem: Nitrogen metabolism